Amino acid metabolism > biosynthesis > aspartate family > aspartate-derived amino acids > methionine
Arabidopsis thaliana, MapMan bin assignment (Mercator4 X4, Ensembl Plants 39)

Identifier: 4.1.2.2.6
Parent bin: Amino acid metabolism > biosynthesis > aspartate family > aspartate-derived amino acids
Child terms with annotated genes: Amino acid metabolism > biosynthesis > aspartate family > aspartate-derived amino acids > methionine > transsulfuration pathway (2); Amino acid metabolism > biosynthesis > aspartate family > aspartate-derived amino acids > methionine > L-homocysteine S-methyltransferase activities (3); Amino acid metabolism > biosynthesis > aspartate family > aspartate-derived amino acids > methionine > S-methylmethionine cycle (2); Amino acid metabolism > biosynthesis > aspartate family > aspartate-derived amino acids > methionine > salvage pathway (6)

Amino acid metabolism > biosynthesis > aspartate family > aspartate-derived amino acids > methionine > transsulfuration pathway (2):
- AT1G33320 (Pyridoxal phosphate (PLP)-dependent transferases superfamily protein)
- CBL (cystathionine beta-lyase)

Amino acid metabolism > biosynthesis > aspartate family > aspartate-derived amino acids > methionine > L-homocysteine S-methyltransferase activities (3):
ATMS1 MS2 MS3

Amino acid metabolism > biosynthesis > aspartate family > aspartate-derived amino acids > methionine > S-methylmethionine cycle (2):
HMT-1, HMT2

Amino acid metabolism > biosynthesis > aspartate family > aspartate-derived amino acids > methionine > salvage pathway (6):
AT2G05830, ARD1, AT4G34840, ATARD2, ARD3, AT5G53850
